Galactose metabolism in Saccharomonospora viridis DSM 43017

Class: Carbohydrate metabolism. Proteins placed by automatic annotation (unreviewed entries).

Member: galactokinase (EC 2.7.1.6). Genes: galK (Svir_14320, C7MQS6)
  alpha-D-galactose + ATP = alpha-D-galactose 1-phosphate + ADP + H(+) [RHEA:13553]
Member: UDP-glucose--hexose-1-phosphate uridylyltransferase (EC 2.7.7.12). Genes: Svir_14300 (C7MQS4), Svir_32740 (C7MZL5)
  alpha-D-galactose 1-phosphate + UDP-alpha-D-glucose = alpha-D-glucose 1-phosphate + UDP-alpha-D-galactose [RHEA:13989]
Member: UDP-glucose 4-epimerase (EC 5.1.3.2). Genes: Svir_27520 (C7MVA4)
  UDP-alpha-D-glucose = UDP-alpha-D-galactose [RHEA:22168]
